Chlorophyll a biosynthesis II

Organism: Lupinus angustifolius
Source: Plant Reactome R-LAN-1119605; GO: chlorophyll biosynthetic process (GO:0015995)

Inferred computationally, by protein orthology, from the curated rice pathway; names of forms and residue numbers follow that pathway's proteins.

Parent pathway: Cofactor biosyntheses

Steps in order:

1. geranylgeranyl-chlorophyll a+NADPH->dihydrogeranylgeranyl-chlorophyll a+NADP+
Equation: geranylgeranyl-chlorophyll a + NADPH -> dihydrogeranylgeranyl-chlorophyll a + NADP+
Compartment: plastid stroma
Enzyme or catalyst: Homologues of geranylgeranyl reductase (LOC_OS02G51080.1)
Where:
  Homologues of geranylgeranyl reductase (LOC_OS02G51080.1) = any of LOC109344115, LOC109353463, LOC109362259
Leads to: step 2

2. dihydrogeranylgeranyl-chlorophyll a+NADPH->tetrahydrogeranylgeranyl-chlorophyll a+NADP+
Equation: dihydrogeranylgeranyl-chlorophyll a + NADPH -> tetrahydrogeranylgeranyl-chlorophyll a + NADP+
Compartment: plastid stroma
Enzyme or catalyst: Homologues of geranylgeranyl reductase (LOC_OS02G51080.1)
Leads to: step 3

3. tetrahydrogeranylgeranyl-chlorophyll a+NADPH->chlorophyll a+NADP+
Equation: tetrahydrogeranylgeranyl-chlorophyll a + NADPH -> chlorophyll a + NADP+
Compartment: plastid stroma
Enzyme or catalyst: Homologues of geranylgeranyl reductase (LOC_OS02G51080.1)

Genes (3): LOC109344115, LOC109353463, LOC109362259